MapMan bin: Secondary metabolism > terpenoids > methylerythritol phosphate (MEP) pathway > 4-diphosphocytidyl-2-C-methyl-D-erythritol synthase
Species: Beta vulgaris
Database: MapMan bin assignment (PLAZA 5.0)
Identifier: 9.1.2.4
Parent bin: Secondary metabolism > terpenoids > methylerythritol phosphate (MEP) pathway

Genes assigned to this bin (1):
- EL10Ac6g13962
